L-serine biosynthesis in Staphylococcus lloydii

Class: Amino-acid biosynthesis. Proteins placed by automatic annotation (unreviewed entries).

Sub-pathway: L-serine from 3-phospho-D-glycerate
Step 1 of 3: phosphoglycerate dehydrogenase (EC 1.1.1.95); 2-oxoglutarate reductase (EC 1.1.1.399). Genes: ISP08_05650 (A0A7T1B1W3)
  (2R)-3-phosphoglycerate + NAD(+) = 3-phosphooxypyruvate + NADH + H(+) [RHEA:12641]
  (R)-2-hydroxyglutarate + NAD(+) = 2-oxoglutarate + NADH + H(+) [RHEA:49612]
